Organism: Bifidobacterium jacchi. Proteins placed by automatic annotation (unreviewed entries).

Sub-pathway: L-leucine from 3-methyl-2-oxobutanoate
Step 1 of 4: 2-isopropylmalate synthase (EC 2.3.3.13). Genes: leuA (EHS19_09035, A0A5N5RE26)
  3-methyl-2-oxobutanoate + acetyl-CoA + H2O = (2S)-2-isopropylmalate + CoA + H(+) [RHEA:21524]
Step 2 of 4: 3-isopropylmalate dehydratase (EC 4.2.1.33). Genes: leuC (EHS19_10235, A0A5N5RCB0), leuD (EHS19_10240, A0A5N5RCB1)
  (2R,3S)-3-isopropylmalate = (2S)-2-isopropylmalate [RHEA:32287]
Step 3 of 4: 3-isopropylmalate dehydrogenase (EC 1.1.1.85). Genes: leuB (EHS19_04340, A0A5N5RJW9)
  (2R,3S)-3-isopropylmalate + NAD(+) = 4-methyl-2-oxopentanoate + CO2 + NADH [RHEA:32271]
Step 4 of 4: branched-chain-amino-acid transaminase (EC 2.6.1.42). Genes: EHS19_07585 (A0A5N5RGJ9)
  L-leucine + 2-oxoglutarate = 4-methyl-2-oxopentanoate + L-glutamate [RHEA:18321]
  L-valine + 2-oxoglutarate = 3-methyl-2-oxobutanoate + L-glutamate [RHEA:24813]
  L-isoleucine + 2-oxoglutarate = (S)-3-methyl-2-oxopentanoate + L-glutamate [RHEA:24801]

Pathway: L-leucine biosynthesis (amino-acid biosynthesis) in Bifidobacterium jacchi.
